Organism: Pelodictyon luteolum DSM 273. Proteins placed by automatic annotation (unreviewed entries).

Sub-pathway: FMN from riboflavin (ATP route)
Step 1 of 1: riboflavin kinase (EC 2.7.1.26); FAD synthase (EC 2.7.7.2). Genes: Plut_1776 (Q3B201)
  riboflavin + ATP = FMN + ADP + H(+) [RHEA:14357]
  FMN + ATP + H(+) = FAD + diphosphate [RHEA:17237]

Pathway: FMN biosynthesis (cofactor biosynthesis) in Pelodictyon luteolum DSM 273.
